3-deoxy-D-manno-octulosonate biosynthesis in Maribacter caenipelagi

Class: Carbohydrate biosynthesis. Proteins placed by automatic annotation (unreviewed entries).

Sub-pathway: 3-deoxy-D-manno-octulosonate from D-ribulose 5-phosphate
Step 2 of 3: 3-deoxy-8-phosphooctulonate synthase (EC 2.5.1.55). Genes: DFQ03_1168 (A0A4R7DC30)
  D-arabinose 5-phosphate + phosphoenolpyruvate + H2O = 3-deoxy-alpha-D-manno-2-octulosonate-8-phosphate + phosphate [RHEA:14053]
